Organism: Salvia hispanica

Inferred computationally, by protein orthology, from the curated rice pathway; names of forms and residue numbers follow that pathway's proteins.

Steps in order:

Reaction 1: Conversion of NAcGlu to N-acetylglutamyl phosphate
Inputs: NAcGlu + ATP
Outputs: N-acetylglutamyl-phosphate + ADP
Compartment: plastid stroma
Enzyme or catalyst: Homologues of acetylglutamate kinase, acetylglutamate kinase activity (EC 2.7.2.8)
Where:
  NAcGlu = N-acetyl-L-glutamic acid
  N-acetylglutamyl-phosphate = N-acetyl-L-gamma-glutamyl phosphate
  Homologues of acetylglutamate kinase = any of g41929, g35508
Next: step 2

Reaction 2: Conversion of N-acetylglutamyl phosphate to N-acetyl-L-glutamate-5-semialdehyde
Inputs: N-acetylglutamyl-phosphate + NADPH
Outputs: N-acetyl-L-glutamate 5-semialdehyde + NADP+ + Pi
Compartment: plastid stroma
Enzyme or catalyst: g12089, N-acetyl-gamma-glutamyl-phosphate reductase (NADP+) activity (EC 1.2.1.38)
Where:
  N-acetyl-L-glutamate 5-semialdehyde = 2-acetamido-5-oxopentanoic acid
Next: step 3

Reaction 3: Conversion of L-Glu to N-acetyl-L-ornithine
Inputs: L-Glu + N-acetyl-L-glutamate 5-semialdehyde
Outputs: N-acetyl-L-ornithine + 2OG
Compartment: plastid stroma
Enzyme or catalyst: g42520, aspartate-semialdehyde dehydrogenase (NADP+) activity (EC 1.2.1.11)
Where:
  L-Glu = L-glutamate(1-)
  N-acetyl-L-ornithine = N(2)-acetyl-L-ornithine
  2OG = 2-oxoglutarate(2-)
Next: step 4

Reaction 4: Synthesis of L-Ornithine catalyzed by acetyltransferase
Inputs: N-acetyl-L-ornithine + L-Glu
Outputs: L-Orn + NAcGlu
Compartment: plastid stroma
Enzyme or catalyst: g11245, L-glutamate N-acetyltransferase activity, acting on acetyl-L-ornithine as donor (EC 2.3.1.35)
Where:
  L-Orn = L-ornithinium(1+)
Next: step 5
Leads on, in another pathway, to: ornithine carbamoyltransferase; Ornithine carbamoyltransferase; ornithine carbamoyltransferase (L-ornithine to L-citrulline)

Reaction 5: Conversion of L-Ornithine to L-citrulline
Inputs: L-Orn + CAP
Outputs: L-Cit + Pi
Compartment: plastid stroma
Enzyme or catalyst: g34670, ornithine carbamoyltransferase activity (EC 2.1.3.3)
Where:
  CAP = carbamoyl phosphate
  L-Cit = L-citrulline zwitterion
Follows, from another pathway: arginase
Next: step 6

Reaction 6: Conversion of L-citrulline to L-argininosuccinate
Inputs: L-Asp + L-Cit + ATP
Outputs: N-(L-Arginino)succinate + PPi + adenosine 5'-monophosphate
Compartment: plastid stroma
Enzyme or catalyst: Homologues of argininosuccinate synthase, argininosuccinate synthase activity (EC 6.3.4.5)
Where:
  L-Asp = L-aspartate(1-)
  N-(L-Arginino)succinate = (N(omega)-L-arginino)succinate(1-)
  Homologues of argininosuccinate synthase = any of g12597, g39901
Next: step 7

Reaction 7: Synthesis of Arginine from L-argininosuccinate
Inputs: N-(L-Arginino)succinate
Outputs: L-Arg + FUMA
Compartment: plastid stroma
Enzyme or catalyst: g45043, argininosuccinate lyase activity (EC 4.3.2.1)
Where:
  L-Arg = L-argininium(1+)
  FUMA = fumarate(1-)
Leads on, in another pathway, to: arginase; Conversion of arginine to ornithine

Genes (9): g11245, g12089, g12597, g34670, g35508, g39901, g41929, g42520, g45043

Name of the pathway: Arginine biosynthesis
Plant Reactome R-SHI-1119263; GO: obsolete L-arginine biosynthetic process via ornithine (GO:0042450)

Part of: Amino acid biosynthesis